Gut microbiome atlas model msp_0204: genome-scale metabolic model of Clostridia bacterium UC5.1-1D10 / [Clostridium] sp. CAG:505 / Firmicutes bacterium CAG:466 (metagenomic species pangenome msp_0204)
An automatically built model of a metagenomic species pangenome from the Human Gut Microbiome Atlas. It has no gene rules.

The model has 1609 reactions, 1560 metabolites and 0 genes. Metabolites by compartment: cytosol 1408, boundary 151, extracellularC 1.
The model file names no subsystems; reactions are grouped by the subsystem or pathway that their identifiers have in BiGG, VMH, KEGG or MetaCyc, so a group may be only a fragment of its pathway.

Subsystems (reactions, genes):
- Reactions with no subsystem: 422, 0
- Transport: 162, 0
- Exchange and demand reactions: 141, 0
- Purine metabolism: 74, 0
- Pyrimidine metabolism: 55, 0
- Fatty acid biosynthesis: 38, 0
- Cysteine and methionine metabolism: 32, 0
- Arginine and proline metabolism: 23, 0
- Glycolysis / Gluconeogenesis: 20, 0
- Porphyrin and chlorophyll metabolism: 20, 0
- Glycine, serine and threonine metabolism: 20, 0
- Galactose metabolism: 20, 0
- Alanine, aspartate and glutamate metabolism: 19, 0
- Aminoacyl-tRNA biosynthesis: 18, 0
- Starch and sucrose metabolism: 17, 0
- Nicotinate and nicotinamide metabolism: 17, 0
- Terpenoid backbone biosynthesis: 17, 0
- Lysine biosynthesis: 16, 0
- Pantothenate and CoA biosynthesis: 14, 0
- One carbon pool by folate: 14, 0
- Valine, leucine and isoleucine biosynthesis: 14, 0
- Valine, leucine and isoleucine degradation: 14, 0
- Fructose and mannose metabolism: 14, 0
- Pyruvate metabolism: 13, 0
- Phenylalanine, tyrosine and tryptophan biosynthesis: 13, 0
- Pentose phosphate pathway: 13, 0
- Amino sugar and nucleotide sugar metabolism: 12, 0
- Propanoate metabolism: 12, 0
- Riboflavin metabolism: 11, 0
- Phenylalanine metabolism: 11, 0
- Thiamine metabolism: 11, 0
- Glycerophospholipid metabolism: 11, 0
- Glycerolipid metabolism: 11, 0
- Butanoate metabolism: 11, 0
- Drug metabolism - other enzymes: 11, 0
- Ubiquinone and other terpenoid-quinone biosynthesis: 10, 0
- Histidine metabolism: 10, 0
- Pentose and glucuronate interconversions: 9, 0
- Folate biosynthesis: 9, 0
- Glyoxylate and dicarboxylate metabolism: 9, 0
- Peptidoglycan biosynthesis: 8, 0
- Methane metabolism: 7, 0
- Citrate cycle (TCA cycle): 7, 0
- Tryptophan metabolism: 7, 0
- Nitrogen metabolism: 6, 0
- Vitamin B6 metabolism: 6, 0
- Streptomycin biosynthesis: 6, 0
- Benzoate degradation: 6, 0
- Steroid hormone biosynthesis: 6, 0
- Selenocompound metabolism: 6, 0
- Fatty acid elongation: 6, 0
- Lysine degradation: 5, 0
- Fatty Acid Degradation: 5, 0
- Sphingolipid metabolism: 5, 0
- Cyanoamino acid metabolism: 5, 0
- Ascorbate and aldarate metabolism: 5, 0
- Chloroalkane and chloroalkene degradation: 5, 0
- Phosphonate and phosphinate metabolism: 4, 0
- beta-Alanine metabolism: 4, 0
- Biotin metabolism: 4, 0
- Primary bile acid biosynthesis: 4, 0
- D-Glutamine and D-glutamate metabolism: 3, 0
- D-Alanine metabolism: 3, 0
- Tropane, piperidine and pyridine alkaloid biosynthesis: 3, 0
- Sulfur metabolism: 3, 0
- Tyrosine metabolism: 3, 0
- Inositol phosphate metabolism: 3, 0
- Styrene degradation: 3, 0
- Aminobenzoate degradation: 3, 0
- Limonene and pinene degradation: 3, 0
- alpha-Linolenic acid metabolism: 3, 0
- Nitrotoluene degradation: 3, 0
- Drug metabolism - cytochrome P450: 3, 0
- Taurine and hypotaurine metabolism: 2, 0
- C5-Branched dibasic acid metabolism: 2, 0
- Synthesis and degradation of ketone bodies: 2, 0
- Glutathione metabolism: 2, 0
- Carbon fixation in photosynthetic organisms: 2, 0
- Toluene degradation: 2, 0
- Phenylpropanoid biosynthesis: 2, 0
- Naphthalene degradation: 2, 0
- Metabolism of xenobiotics by cytochrome P450: 2, 0
- adenosylcobalamin biosynthesis II (aerobic): 2, 0
- glycine betaine biosynthesis IV (from glycine): 2, 0
- Lipoic acid metabolism: 2, 0
- superpathway of fatty acid biosynthesis II (plant): 2, 0
- (aminomethyl)phosphonate degradation: 1, 0
- pyruvate fermentation to acetate and lactate I: 1, 0
- superoxide radicals degradation: 1, 0
- superpathway of chorismate metabolism: 1, 0
- S-methyl-5-thio-alpha-D-ribose 1-phosphate degradation II: 1, 0
- beta-alanine biosynthesis II: 1, 0
- glycerol degradation V: 1, 0
- 4-hydroxyphenylacetate degradation: 1, 0
- sedoheptulose bisphosphate bypass: 1, 0
- Retinol metabolism: 1, 0
- L-lysine biosynthesis I: 1, 0
- superpathway of seleno-compound metabolism: 1, 0
- D-Arginine and D-ornithine metabolism: 1, 0
- Lipopolysaccharide biosynthesis: 1, 0
- lactose degradation II: 1, 0
- Chlorocyclohexane and chlorobenzene degradation: 1, 0
- poly(ribitol phosphate) wall teichoic acid biosynthesis I (B. subtilis): 1, 0
- unsaturated, even numbered fatty acid beta-oxidation: 1, 0
- Butirosin and neomycin biosynthesis: 1, 0
- Biosynthesis of ansamycins: 1, 0
- Biosynthesis of vancomycin group antibiotics: 1, 0
- colanic acid building blocks biosynthesis: 1, 0
- oxalate degradation II: 1, 0
- L-tyrosine degradation IV (to 4-methylphenol): 1, 0
- N-Glycan biosynthesis: 1, 0
- S-adenosyl-L-methionine cycle I: 1, 0
- Ether lipid metabolism: 1, 0
- Glycosphingolipid biosynthesis - ganglio series: 1, 0
- Penicillin and cephalosporin biosynthesis: 1, 0
- UREA CYCLE: 1, 0
- vancomycin resistance I: 1, 0
- Biosynthesis of unsaturated fatty acids: 1, 0
- Geraniol degradation: 1, 0
- enterobacterial common antigen biosynthesis: 1, 0
- superpathway of cytosolic glycolysis (plants), pyruvate dehydrogenase and TCA cycle: 1, 0
- superpathway of branched chain amino acid biosynthesis: 1, 0
- spermine and spermidine degradation I: 1, 0
- superpathway of phospholipid biosynthesis I (bacteria): 1, 0
- sulfide oxidation III (persulfide dioxygenase): 1, 0
- ketogluconate metabolism: 1, 0
- ATP biosynthesis: 1, 0
- L-leucine degradation I: 1, 0

Biomass reaction Biomass_Bacteria: 54.613 H2O + 59.98 ATP + 0.001787 NAD + 4.5e-05 NADH + 0.000335 NADPH + 0.000112 NADP + 0.000168 CoA + 0.01128 NH3 + 0.000223 FAD + 0.000223 Pyridoxal phosphate + 0.000223 S-Adenosyl-L-methionine + 0.000279 Acetyl-CoA + 0.2557 L-Glutamate + 0.000223 Heme + 0.003008 Mn2+ + 0.5953 Glycine + 0.003008 Zn2+ + 0.4991 L-Alanine + 0.2091 GTP + 0.3334 L-Lysine + 0.2342 L-Aspartate + 0.000223 GSH + 0.00376 Sulfate + 0.2874 L-Arginine + 0.1298 CTP + 0.2557 L-Glutamine + 0.2097 L-Serine + 0.000223 TPP + 0.003008 Cu2+ + 0.1493 L-Methionine + 0.1401 UTP + 0.004512 Ca2+ + 0.05523 L-Tryptophan + 0.18 L-Phenylalanine + 0.134 L-Tyrosine + 3.1e-05 Malonyl-CoA + 9.8e-05 Succinyl-CoA + 0.08899 L-Cysteine + 0.000223 Tetrahydrofolate + 0.004512 Cl- + 0.4378 L-Leucine + 0.02481 dATP + 0.03327 Putrescine + 0.0921 L-Histidine + 0.000223 5-10-Methylenetetrahydrofolate + 0.2148 L-Proline + 0.2342 L-Asparagine + 0.003008 Co2+ + 0.4119 L-Valine + 0.2465 L-Threonine + 0.000223 10-Formyltetrahydrofolate + 0.000223 Chorismate + 0.000223 Riboflavin + 0.02561 dGTP + 0.007519 Mg + 0.006744 Spermidine + 0.2823 L-Isoleucine + 0.000223 5-Methyltetrahydrofolate + 0.02561 dCTP + 0.02481 TTP + 0.000223 Siroheme + 5.5e-05 Bactoprenyl diphosphate + 0.006767 Fe2+ + 0.006767 fe3 + 0.001345 two linked disacharide tripeptide murein units (uncrosslinked, middle of chain) + 0.000605 two disacharide linked murein units, tripeptide crosslinked tetrapeptide (A2pm->D-ala) (middle of chain) + 0.005381 two linked disacharide tetrapeptide murein units (uncrosslinked, middle of chain) + 0.005448 two disacharide linked murein units, tetrapeptide corsslinked tetrapeptide (A2pm->D-ala) (middle of chain) + 0.000673 three disacharide linked murein units (tetrapeptide crosslinked tetrapeptide (A2pm->D-ala) & tetrapeptide corsslinked tetrapeptide (A2pm->D-ala)) (middle of chain) => 59.81 ADP + 58.8062 Phosphate + 0.7498 PPi + 59.81 H+ + Biomass